5-phospho-alpha-D-ribose 1-diphosphate biosynthesis in Acinetobacter pragensis

Class: Metabolic intermediate biosynthesis. Proteins placed by automatic annotation (unreviewed entries).

Sub-pathway: 5-phospho-alpha-D-ribose 1-diphosphate from D-ribose 5-phosphate (route I)
Step 1 of 1: ribose-phosphate diphosphokinase (EC 2.7.6.1). Genes: prs (AZH43_11285, A0A151Y2G6)
  D-ribose 5-phosphate + ATP = 5-phospho-alpha-D-ribose 1-diphosphate + AMP + H(+) [RHEA:15609]
